L-isoleucine biosynthesis in Spongiibacter nanhainus

Class: Amino-acid biosynthesis. Proteins placed by automatic annotation (unreviewed entries).

Sub-pathway: 2-oxobutanoate from L-threonine
Step 1 of 1: threonine ammonia-lyase (EC 4.3.1.19). Genes: ilvA (I6N98_17225, A0A7T4R097)
  L-threonine = 2-oxobutanoate + NH4(+) [RHEA:22108]

Sub-pathway: L-isoleucine from 2-oxobutanoate
Step 1 of 4: acetolactate synthase (EC 2.2.1.6). Genes: I6N98_11530 (A0A7T4QY96), ilvN (I6N98_11525, A0A7T4QYF4)
  2 pyruvate + H(+) = (2S)-2-acetolactate + CO2 [RHEA:25249]
Step 2 of 4: ketol-acid reductoisomerase (NADP(+)) (EC 1.1.1.86); ketol-acid reductoisomerase [NAD(P)(+)] (EC 1.1.1.383). Genes: ilvC (I6N98_14530, A0A7T4UPH0)
  (2R)-2,3-dihydroxy-3-methylbutanoate + NADP(+) = (2S)-2-acetolactate + NADPH + H(+) [RHEA:22068]
  (2R,3R)-2,3-dihydroxy-3-methylpentanoate + NADP(+) = (S)-2-ethyl-2-hydroxy-3-oxobutanoate + NADPH + H(+) [RHEA:13493]
Step 3 of 4: dihydroxy-acid dehydratase (EC 4.2.1.9). Genes: ilvD (I6N98_17515, A0A7T4UQ50)
  (2R,3R)-2,3-dihydroxy-3-methylpentanoate = (S)-3-methyl-2-oxopentanoate + H2O [RHEA:27694]
  (2R)-2,3-dihydroxy-3-methylbutanoate = 3-methyl-2-oxobutanoate + H2O [RHEA:24809]
Step 4 of 4: branched-chain-amino-acid transaminase (EC 2.6.1.42). Genes: ilvE (I6N98_17930, A0A7T4R0Q9)
  L-valine + 2-oxoglutarate = 3-methyl-2-oxobutanoate + L-glutamate [RHEA:24813]
  L-isoleucine + 2-oxoglutarate = (S)-3-methyl-2-oxopentanoate + L-glutamate [RHEA:24801]
  L-leucine + 2-oxoglutarate = 4-methyl-2-oxopentanoate + L-glutamate [RHEA:18321]
